Glycolysis in Flavobacterium sinopsychrotolerans

Class: Carbohydrate degradation. Proteins placed by automatic annotation (unreviewed entries).

Sub-pathway: D-glyceraldehyde 3-phosphate and glycerone phosphate from D-glucose
Step 2 of 4: glucose-6-phosphate isomerase (EC 5.3.1.9). Genes: pgi (SAMN04487942_0913, A0A1H8J939)
  alpha-D-glucose 6-phosphate = beta-D-fructose 6-phosphate [RHEA:11816]
Step 3 of 4: 6-phosphofructokinase (EC 2.7.1.11). Genes: pfkA (SAMN04487942_1493, A0A1H8L4A3)
  beta-D-fructose 6-phosphate + ATP = beta-D-fructose 1,6-bisphosphate + ADP + H(+) [RHEA:16109]
Step 4 of 4: fructose-bisphosphate aldolase (EC 4.1.2.13). Genes: SAMN04487942_3049 (A0A1H8QMJ1)
  beta-D-fructose 1,6-bisphosphate = D-glyceraldehyde 3-phosphate + dihydroxyacetone phosphate [RHEA:14729]

Sub-pathway: D-glyceraldehyde 3-phosphate from glycerone phosphate
Step 1 of 1: triose-phosphate isomerase (EC 5.3.1.1). Genes: tpiA (SAMN04487942_2211, A0A1H8N589)
  D-glyceraldehyde 3-phosphate = dihydroxyacetone phosphate [RHEA:18585]

Sub-pathway: pyruvate from D-glyceraldehyde 3-phosphate
Step 2 of 5: phosphoglycerate kinase (EC 2.7.2.3). Genes: pgk (SAMN04487942_2746, A0A1H8PSX1)
  (2R)-3-phosphoglycerate + ATP = (2R)-3-phospho-glyceroyl phosphate + ADP [RHEA:14801]
Step 3 of 5: phosphoglycerate mutase (2,3-diphosphoglycerate-dependent) (EC 5.4.2.11); phosphoglycerate mutase (2,3-diphosphoglycerate-independent) (EC 5.4.2.12). Genes: gpmI (SAMN04487942_0569, A0A1H8II05)
  (2R)-2-phosphoglycerate = (2R)-3-phosphoglycerate [RHEA:15901]
Step 4 of 5: phosphopyruvate hydratase (EC 4.2.1.11). Genes: eno (SAMN04487942_3239, A0A1H8R6X1)
  (2R)-2-phosphoglycerate = phosphoenolpyruvate + H2O [RHEA:10164]
Step 5 of 5: pyruvate kinase (EC 2.7.1.40). Genes: SAMN04487942_0903 (A0A1H8J851)
  pyruvate + ATP = phosphoenolpyruvate + ADP + H(+) [RHEA:18157]
